Ubiquinone and other terpenoid-quinone biosynthesis in Brachyspira aalborgi PC4597II
Subsystem of AGORA2 Brachyspira aalborgi PC4597II, a genome-scale metabolic model of Brachyspira aalborgi PC4597II, version 2.01. It holds 13 reactions.

1. Chorismate pyruvate lyase (CHRPL), EC 4.1.3.40
   chorismate => 4-hydroxybenzoate + Pyruvate  (cytosol)

2. Hydroxybenzoate octaprenyltransferase (HBZOPT), EC 2.5.1.39
   4-hydroxybenzoate + all-trans-Octaprenyl diphosphate => 3-Octaprenyl-4-hydroxybenzoate + Diphosphate  (cytosol)

3. Octaprenyl-hydroxybenzoate decarboxylase (OPHBDC), EC 4.1.1.-
   3-Octaprenyl-4-hydroxybenzoate + H+ => 2-Octaprenylphenol + CO2  (cytosol)

4. 2-Octaprenylphenol hydroxylase (anaerobic) (OPHHX3)
   2-Octaprenylphenol + 2 ATP + 3 H2O + NAD+ => 2-Octaprenyl-6-hydroxyphenol + 2 ADP + 3 H+ + NADH + 2 phosphate  (cytosol)

5. 2-octaprenyl-6-hydroxyphenol methylase (OHPHM), EC 2.1.1.222, 2.1.1.64
   2-Octaprenyl-6-hydroxyphenol + S-Adenosyl-L-methionine => 2-Octaprenyl-6-methoxyphenol + S-Adenosyl-L-homocysteine + H+  (cytosol)

6. 2-octaprenyl-6-methoxyphenol hydroxylase (anaerobic) (OMPHHX3), EC 1.14.13.-
   2-Octaprenyl-6-methoxyphenol + 2 ATP + 3 H2O + NAD+ => 2-Octaprenyl-6-methoxy-1,4-benzoquinol + 2 ADP + 3 H+ + NADH + 2 phosphate  (cytosol)

7. 2-Octaprenyl-6-methoxy-benzoquinol methylase (OMBZLM), EC 2.1.1.201
   2-Octaprenyl-6-methoxy-1,4-benzoquinol + S-Adenosyl-L-methionine => 2-Octaprenyl-3-methyl-6-methoxy- 1,4-benzoquinol + S-Adenosyl-L-homocysteine + H+  (cytosol)

8. 2-Octaprenyl-3-methyl-6-methoxy-1,4-benzoquinol hydroxylase (anaerobic) (OMMBLHX3), EC 1.14.13.-
   2-Octaprenyl-3-methyl-6-methoxy- 1,4-benzoquinol + 2 ATP + 3 H2O + NAD+ => 2-Octaprenyl-3-methyl-5-hydroxy-6-methoxy-1,4-benzoquinol + 2 ADP + 3 H+ + NADH + 2 phosphate  (cytosol)

9. 3-Dimethylubiquinonol 3-methyltransferase (DMQMT), EC 2.1.1.64
   2-Octaprenyl-3-methyl-5-hydroxy-6-methoxy-1,4-benzoquinol + S-Adenosyl-L-methionine => S-Adenosyl-L-homocysteine + H+ + Ubiquinol-8  (cytosol)

10. S-adenosylmethione:2-demthylmenaquinone methyltransferase (menaquinone 7), reversed (AMMQT7rev), EC 2.1.1.163
   S-Adenosyl-L-homocysteine + H+ + Menaquinone 7 => 2-Demethylmenaquinone 7 + S-Adenosyl-L-methionine  (cytosol)

11. 1,4-dihydroxy-2-naphthoate polyprenyltransferase (DHNAOT7), EC 2.5.1.74
   2-Demethylmenaquinone 7 + CO2 + NADH + Diphosphate => 1,4-Dihydroxy-2-naphthoate + all-trans-Heptaprenyl diphosphate + NAD+  (cytosol)

12. 1,4-dihydroxy-2-naphthoate octaprenyltransferase (DHNAOT4), EC 2.5.1.74
   1,4-Dihydroxy-2-naphthoate + H+ + all-trans-Octaprenyl diphosphate => 2-Demethylmenaquinol 8 + CO2 + Diphosphate  (cytosol)

13. S-adenosylmethione:2-demthylmenaquinone methyltransferase (menaquinone 8) (AMMQT8)
   2-Demethylmenaquinone 8 + S-Adenosyl-L-methionine => S-Adenosyl-L-homocysteine + H+ + Menaquinone 8  (cytosol)